Organism: Mycolicibacterium insubricum. Proteins placed by automatic annotation (unreviewed entries).

Sub-pathway: S-adenosyl-L-methionine from L-methionine
Step 1 of 1: methionine adenosyltransferase (EC 2.5.1.6). Genes: metK (BST26_10010, A0A1X0DEL8)
  L-methionine + ATP + H2O = S-adenosyl-L-methionine + phosphate + diphosphate [RHEA:21080]

Pathway: S-adenosyl-L-methionine biosynthesis (amino-acid biosynthesis) in Mycolicibacterium insubricum.
